1,2-propanediol degradation in Termitidicoccus mucosus

Class: Polyol metabolism. Proteins placed by automatic annotation (unreviewed entries).

Member: phosphate propanoyltransferase (EC 2.3.1.222). Genes: AW736_22430 (A0A178ID72)
  propanoyl-CoA + phosphate = propanoyl phosphate + CoA [RHEA:28046]
